Glyoxylate cycle in Aspergillus steynii IBT 23096

Class: Carbohydrate metabolism. Proteins placed by automatic annotation (unreviewed entries).

Sub-pathway: (S)-malate from isocitrate
Step 2 of 2: malate synthase (EC 2.3.3.9). Genes: P170DRAFT_509904 (A0A2I2G8Y0)
  glyoxylate + acetyl-CoA + H2O = (S)-malate + CoA + H(+) [RHEA:18181]
